Organism: Leeuwenhoekiella aequorea. Proteins placed by automatic annotation (unreviewed entries).

Member: tRNA-guanosine(34) preQ1 transglycosylase (EC 2.4.2.29). Genes: tgt (DSM00_2567, A0A4Q0P3A0)
  7-aminomethyl-7-carbaguanine + guanosine(34) in tRNA = 7-aminomethyl-7-carbaguanosine(34) in tRNA + guanine [RHEA:24104]
Member: S-adenosylmethionine:tRNA ribosyltransferase-isomerase (EC 2.4.99.17). Genes: queA (DSM00_549, A0A4Q0PD43)
  7-aminomethyl-7-carbaguanosine(34) in tRNA + S-adenosyl-L-methionine = epoxyqueuosine(34) in tRNA + adenine + L-methionine + 2 H(+) [RHEA:32155]
Member: epoxyqueuosine reductase (EC 1.17.99.6). Genes: queG (DSM00_454, A0A4V1KRE8)
  epoxyqueuosine(34) in tRNA + AH2 = queuosine(34) in tRNA + A + H2O [RHEA:32159]

Pathway: tRNA-queuosine biosynthesis (trna modification) in Leeuwenhoekiella aequorea.
